A KEGG organism pathway
Organism: Magnolia sinica (Eukaryotes > Plants > other Core angiosperms > Magnolia family)
Projected from a reference pathway through KEGG orthologs, so not all of it need apply to this organism.

Reactions:
  O-1-Alk-1-enyl-2-acyl-sn-glycero-3-phosphoethanolamine => 1-(1-Alkenyl)-sn-glycero-3-phosphoethanolamine. O-1-Alk-1-enyl-2-acyl-sn-glycero-3-phosphoethanolamine + H2O <=> 1-(1-Alkenyl)-sn-glycero-3-phosphoethanolamine + Carboxylate (R07379, EC 3.1.1.4). Catalysed by secretory phospholipase A2: 131251462; TAG lipase / steryl ester hydrolase / phospholipase A2 / LPA acyltransferase: 131250794.
  O-1-Alk-1-enyl-2-acyl-sn-glycero-3-phosphoethanolamine => 1-Alkenyl-2-acylglycerol. O-1-Alk-1-enyl-2-acyl-sn-glycero-3-phosphoethanolamine + H2O <=> 1-Alkenyl-2-acylglycerol + Ethanolamine phosphate (R07381, EC 3.1.4.3). Catalysed by phospholipase C: 131248040, 131248041, 131251257, 131239464, 131244000.
  O-1-Alk-1-enyl-2-acyl-sn-glycero-3-phosphoethanolamine <=> 1-Alkenyl-2-acylglycerol. O-1-Alk-1-enyl-2-acyl-sn-glycero-3-phosphoethanolamine + CMP <=> 1-Alkenyl-2-acylglycerol + CDP-ethanolamine (R07384, EC 2.7.8.1). Catalysed by ethanolaminephosphotransferase: 131229750.
  O-1-Alk-1-enyl-2-acyl-sn-glycero-3-phosphoethanolamine => 2-Acyl-1-(1-alkenyl)-sn-glycero-3-phosphate. O-1-Alk-1-enyl-2-acyl-sn-glycero-3-phosphoethanolamine + H2O <=> 2-Acyl-1-(1-alkenyl)-sn-glycero-3-phosphate + Ethanolamine (R07385, EC 3.1.4.4). Catalysed by phospholipase D1/2: 131248459, 131237201, 131223151, 131223152, 131226011, 131240202, 131256387, 131242570, 131231702, 131217020, 131217021, 131234018, 131234019, 131246106; phospholipase D3/4: 131217004.
  1-Organyl-2-lyso-sn-glycero-3-phosphocholine => 2-Acetyl-1-alkyl-sn-glycero-3-phosphocholine. Acetyl-CoA + 1-Organyl-2-lyso-sn-glycero-3-phosphocholine <=> CoA + 2-Acetyl-1-alkyl-sn-glycero-3-phosphocholine (R03437, EC 2.3.1.67). Catalysed by lysophosphatidylcholine acyltransferase / lyso-PAF acetyltransferase: 131249057, 131229646, 131218541; lysophospholipid acyltransferase: 131232496.
  1-Organyl-2-lyso-sn-glycero-3-phosphocholine => 1-Radyl-2-acyl-sn-glycero-3-phosphocholine. Acyl-CoA + 1-Organyl-2-lyso-sn-glycero-3-phosphocholine <=> CoA + 1-Radyl-2-acyl-sn-glycero-3-phosphocholine (R03438, EC 2.3.1.23). Catalysed by lysophosphatidylcholine acyltransferase / lyso-PAF acetyltransferase: 131249057, 131229646, 131218541.
  1-Radyl-2-acyl-sn-glycero-3-phosphocholine => 1-Organyl-2-lyso-sn-glycero-3-phosphocholine. 1-Radyl-2-acyl-sn-glycero-3-phosphocholine + H2O <=> 1-Organyl-2-lyso-sn-glycero-3-phosphocholine + Carboxylate (R07387, EC 3.1.1.4). Catalysed by secretory phospholipase A2: 131251462; TAG lipase / steryl ester hydrolase / phospholipase A2 / LPA acyltransferase: 131250794.
  1-Alkyl-2-acylglycerol => 1-Alkyl-2-acylglycerophosphoethanolamine. CDP-ethanolamine + 1-Alkyl-2-acylglycerol <=> CMP + 1-Alkyl-2-acylglycerophosphoethanolamine (R06364, EC 2.7.8.1). Catalysed by ethanolaminephosphotransferase: 131229750.

Name of this pathway: Ether lipid metabolism - Magnolia sinica
KEGG pathway msin00565
Class: Metabolism > Lipid metabolism
